Glycosylphosphatidylinositol-anchor biosynthesis in Pseudocercospora fuligena

Class: Glycolipid biosynthesis. Proteins placed by automatic annotation (unreviewed entries).

Other members. Genes: HII31_13743 (A0A8H6R5E3), HII31_13667 (A0A8H6R615), HII31_10646 (A0A8H6RBT9), HII31_10674 (A0A8H6RCM4), HII31_08998 (A0A8H6REL4), HII31_05135 (A0A8H6RKM1), HII31_05302 (A0A8H6RLK0), HII31_04276 (A0A8H6RNX2), HII31_01497 (A0A8H6RTI1), HII31_13329 (A0A8H6VBQ0), HII31_09306 (A0A8H6VEF7), HII31_11484 (A0A8H6VGH3), HII31_10211 (A0A8H6VHR4), HII31_08712 (A0A8H6VKB6), HII31_02255 (A0A8H6VNA0)
